L-arginine biosynthesis in Anopheles stephensi

Class: Amino-acid biosynthesis. Proteins placed by automatic annotation (unreviewed entries).

Sub-pathway: L-arginine from L-ornithine and carbamoyl phosphate
Step 2 of 3: argininosuccinate synthase (EC 6.3.4.5). Genes: ASTEI03294 (A0A182Y4A8)
  L-citrulline + L-aspartate + ATP = 2-(N(omega)-L-arginino)succinate + AMP + diphosphate + H(+) [RHEA:10932]
